DTTP biosynthesis in Enterovibrio coralii

Class: Pyrimidine metabolism. Proteins placed by automatic annotation (unreviewed entries).

Member: thymidylate synthase (EC 2.1.1.45). Genes: thyA (ATN88_15425, A0A135I2K1)
  dUMP + (6R)-5,10-methylene-5,6,7,8-tetrahydrofolate = 7,8-dihydrofolate + dTMP [RHEA:12104]
